Thiamine diphosphate biosynthesis in Abrus precatorius

Class: Cofactor biosynthesis. Proteins placed by automatic annotation (unreviewed entries).

Sub-pathway: 4-methyl-5-(2-phosphoethyl)-thiazole from 5-(2-hydroxyethyl)-4-methylthiazole
Step 1 of 1: hydroxyethylthiazole kinase (EC 2.7.1.50). Genes: LOC113873075 (A0A8B8MG61)
  5-(2-hydroxyethyl)-4-methylthiazole + ATP = 4-methyl-5-(2-phosphooxyethyl)-thiazole + ADP + H(+) [RHEA:24212]

Sub-pathway: thiamine diphosphate from thiamine
Step 1 of 1: thiamine diphosphokinase (EC 2.7.6.2). Genes: LOC113860641 (A0A8B8KY38)
  thiamine + ATP = thiamine diphosphate + AMP + H(+) [RHEA:11576]

Sub-pathway: thiamine phosphate from 4-amino-2-methyl-5-diphosphomethylpyrimidine and 4-methyl-5-(2-phosphoethyl)-thiazole
Step 1 of 1: thiamine phosphate synthase (EC 2.5.1.3); hydroxymethylpyrimidine kinase (EC 2.7.1.49). Genes: LOC113850284 (A0A8B8JYV0)
  2-[(2R,5Z)-2-carboxy-4-methylthiazol-5(2H)-ylidene]ethyl phosphate + 4-amino-2-methyl-5-(diphosphooxymethyl)pyrimidine + 2 H(+) = thiamine phosphate + CO2 + diphosphate [RHEA:47844]
  2-(2-carboxy-4-methylthiazol-5-yl)ethyl phosphate + 4-amino-2-methyl-5-(diphosphooxymethyl)pyrimidine + 2 H(+) = thiamine phosphate + CO2 + diphosphate [RHEA:47848]
  4-methyl-5-(2-phosphooxyethyl)-thiazole + 4-amino-2-methyl-5-(diphosphooxymethyl)pyrimidine + H(+) = thiamine phosphate + diphosphate [RHEA:22328]
  4-amino-5-hydroxymethyl-2-methylpyrimidine + ATP = 4-amino-2-methyl-5-(phosphooxymethyl)pyrimidine + ADP + H(+) [RHEA:23096]
